A KEGG organism pathway
Organism: Halogeometricum borinquense (Prokaryotes > Archaea > Methanobacteriota > Halogeometricum)
Genes are placed on KEGG's reference pathway by orthology. The organism may not use every step.

Reaction sequence 1:
(1) Siroheme => 12,18-Didecarboxysiroheme. Siroheme <=> 12,18-Didecarboxysiroheme + 2 CO2 (R12000, EC 4.1.1.111). Catalysed by siroheme decarboxylase: Hbor_06620, Hbor_07280.
(2) 12,18-Didecarboxysiroheme <=> Fe-coproporphyrin III (R12001). Catalysed by Fe-coproporphyrin III synthase: Hbor_34950.
(3) Fe-coproporphyrin III => Heme. Fe-coproporphyrin III + 2 S-Adenosyl-L-methionine <=> Heme + 2 CO2 + 2 5'-Deoxyadenosine + 2 L-Methionine (R12002, EC 1.3.98.6). Catalysed by AdoMet-dependent heme synthase: Hbor_34360. Alternatively: Fe-coproporphyrin III + 2 Hydrogen peroxide <=> Heme + 2 CO2 + 4 H2O (R11522, EC 1.3.98.5). Catalysed by hydrogen peroxide-dependent heme synthase: Hbor_04740.

Reaction sequence 2 (genes listed for only part of it):
(1) Uroporphyrinogen III => Precorrin 2. 2 S-Adenosyl-L-methionine + Uroporphyrinogen III <=> 2 S-Adenosyl-L-homocysteine + Precorrin 2 (R03194, EC 2.1.1.107). Catalysed by uroporphyrin-III C-methyltransferase: Hbor_01440.
(2) Precorrin 2 => Sirohydrochlorin. Precorrin 2 + NAD+ <=> Sirohydrochlorin + NADH + H+ (R03947, EC 1.3.1.76). Catalysed by precorrin-2 dehydrogenase: Hbor_07270.
(3) Sirohydrochlorin => Cobalt-sirohydrochlorin. Sirohydrochlorin + Cobalt ion <=> Cobalt-sirohydrochlorin + 2 H+ (R05807, EC 4.99.1.3). Catalysed by sirohydrochlorin cobaltochelatase: Hbor_03430, Hbor_21160.
(4) Cobalt-sirohydrochlorin => Cobalt-factor III. Cobalt-sirohydrochlorin + S-Adenosyl-L-methionine <=> Cobalt-factor III + S-Adenosyl-L-homocysteine (R05808, EC 2.1.1.151). Catalysed by precorrin-2/cobalt-factor-2 C20-methyltransferase: Hbor_03500.
(5) Cobalt-factor III => Cobalt-precorrin 4. S-Adenosyl-L-methionine + Cobalt-factor III + Reduced acceptor <=> S-Adenosyl-L-homocysteine + Cobalt-precorrin 4 + Acceptor (R11580, EC 2.1.1.272). Catalysed by precorrin-3B C17-methyltransferase / cobalt-factor III methyltransferase: Hbor_03460, Hbor_03470.
(6) Cobalt-precorrin 4 => Cobalt-precorrin 5A. Cobalt-precorrin 4 + S-Adenosyl-L-methionine <=> Cobalt-precorrin 5A + S-Adenosyl-L-homocysteine (R05810, EC 2.1.1.271). Catalysed by precorrin-4/cobalt-precorrin-4 C11-methyltransferase: Hbor_03490.
(7) Cobalt-precorrin 5A => Cobalt-precorrin 5B. Cobalt-precorrin 5A + H2O <=> Cobalt-precorrin 5B + Acetaldehyde (R07772, EC 3.7.1.12). Catalysed by cobalt-precorrin 5A hydrolase: Hbor_03480.
(8) Cobalt-precorrin 5B => Cobalt-precorrin 6. Reaction R07773. No gene is listed for this step.
(9) Cobalt-precorrin 6 => Cobalt-dihydro-precorrin 6. Reaction R05812. No gene is listed for this step.
(10) Cobalt-dihydro-precorrin 6 => Cobalt-precorrin 7. Cobalt-dihydro-precorrin 6 + S-Adenosyl-L-methionine <=> Cobalt-precorrin 7 + S-Adenosyl-L-homocysteine + CO2 (R07774, EC 2.1.1.196). Catalysed by cobalt-precorrin-6B (C15)-methyltransferase: Hbor_03510.
(11) Cobalt-precorrin 7 => Cobalt-precorrin 8. Cobalt-precorrin 7 + S-Adenosyl-L-methionine <=> Cobalt-precorrin 8 + S-Adenosyl-L-homocysteine (R07775, EC 2.1.1.289). Catalysed by cobalt-precorrin-7 (C5)-methyltransferase: Hbor_03370.
(12) Cobalt-precorrin 8 <=> Cobyrinate (R05814, EC 5.4.99.60). Catalysed by precorrin-8X/cobalt-precorrin-8 methylmutase: Hbor_03380.
(13) Cobyrinate => Cob(II)yrinate a,c diamide. Cobyrinate + 2 L-Glutamine + 2 ATP + 2 H2O <=> Cob(II)yrinate a,c diamide + 2 L-Glutamate + 2 ADP + 2 Orthophosphate (R05815, EC 6.3.5.11). Catalysed by cobyrinic acid a,c-diamide synthase: hydrogenobyrinic acid a (Hbor_03360), hydrogenobyrinic acid a (Hbor_26110).

Reaction sequence 3 (genes listed for only part of it):
(1) L-Glutamyl-tRNA(Glu) => (S)-4-Amino-5-oxopentanoate. L-Glutamyl-tRNA(Glu) + NADPH + H+ <=> (S)-4-Amino-5-oxopentanoate + tRNA(Glu) + NADP+ (R04109, EC 1.2.1.70). Catalysed by glutamyl-tRNA reductase: Hbor_07260.
(2) (S)-4-Amino-5-oxopentanoate => 5-Aminolevulinate. 5-Aminolevulinate <=> (S)-4-Amino-5-oxopentanoate (R02272, EC 5.4.3.8). Catalysed by glutamate-1-semialdehyde 2,1-aminomutase: Hbor_01390.
(3) 5-Aminolevulinate => Porphobilinogen. 2 5-Aminolevulinate <=> Porphobilinogen + 2 H2O (R00036, EC 4.2.1.24). Catalysed by porphobilinogen synthase: Hbor_01350.
(4) Porphobilinogen => Hydroxymethylbilane. 4 Porphobilinogen + H2O <=> Hydroxymethylbilane + 4 Ammonia (R00084, EC 2.5.1.61). Catalysed by hydroxymethylbilane synthase: Hbor_01430.
(5) Hydroxymethylbilane => Uroporphyrinogen III. Hydroxymethylbilane <=> Uroporphyrinogen III + H2O (R03165, EC 4.2.1.75). Catalysed by uroporphyrinogen-III synthase: Hbor_01450.
(6) Uroporphyrinogen III => Precorrin 2. Reaction R03194 (Hbor_01440), as in step 1 of reaction sequence 2.
(7) Precorrin 2 => Sirohydrochlorin. Reaction R03947 (Hbor_07270), as in step 2 of reaction sequence 2.
(8) Sirohydrochlorin => Siroheme. Reaction R02864. No gene is listed for this step.

Reaction sequence 4 (genes listed for only part of it):
(1) Uroporphyrinogen III => Precorrin 2. Reaction R03194 (Hbor_01440), as in step 1 of reaction sequence 2.
(2) Precorrin 2 => Precorrin 3A. S-Adenosyl-L-methionine + Precorrin 2 <=> S-Adenosyl-L-homocysteine + Precorrin 3A + H+ (R03948, EC 2.1.1.130). Catalysed by precorrin-2/cobalt-factor-2 C20-methyltransferase: Hbor_03500.
(3) Precorrin 3A => Precorrin 3B. Reaction R05217. No gene is listed for this step.
(4) Precorrin 3B => Precorrin 4. S-Adenosyl-L-methionine + Precorrin 3B <=> S-Adenosyl-L-homocysteine + Precorrin 4 (R05180, EC 2.1.1.131). Catalysed by precorrin-3B C17-methyltransferase / cobalt-factor III methyltransferase: Hbor_03460, Hbor_03470.
(5) Precorrin 4 => Precorrin 5. S-Adenosyl-L-methionine + Precorrin 4 <=> S-Adenosyl-L-homocysteine + Precorrin 5 (R05181, EC 2.1.1.133). Catalysed by precorrin-4/cobalt-precorrin-4 C11-methyltransferase: Hbor_03490.
(6) Precorrin 5 => Precorrin 6X. Reaction R05219. No gene is listed for this step.
(7) Precorrin 6X => Precorrin 6Y. Reaction R05150. No gene is listed for this step.
(8) Precorrin 6Y => Precorrin 8X. Reaction R05149. No gene is listed for this step.
(9) Precorrin 8X <=> Hydrogenobyrinate (R05177, EC 5.4.99.61). Catalysed by precorrin-8X/cobalt-precorrin-8 methylmutase: Hbor_03380.
(10) Hydrogenobyrinate => Hydrogenobyrinate a,c diamide. Hydrogenobyrinate + 2 L-Glutamine + 2 ATP + 2 H2O <=> Hydrogenobyrinate a,c diamide + 2 Orthophosphate + 2 L-Glutamate + 2 ADP (R05224, EC 6.3.5.9). Catalysed by cobyrinic acid a,c-diamide synthase: hydrogenobyrinic acid a.
(11) Hydrogenobyrinate a,c diamide => Cob(II)yrinate a,c diamide. Hydrogenobyrinate a,c diamide + Cobalt ion + ATP + H2O <=> Cob(II)yrinate a,c diamide + Orthophosphate + ADP + H+ (R05227, EC 6.6.1.2). Catalysed by cobaltochelatase CobN: Hbor_03390.

Reaction sequence 5 (genes listed for only part of it):
(1) Cob(II)yrinate a,c diamide => Adenosyl cobyrinate a,c diamide. 2 ATP + 2 Cob(II)yrinate a,c diamide + [Reduced NADPH---hemoprotein reductase] <=> 2 Triphosphate + 2 Adenosyl cobyrinate a,c diamide + [Oxidized NADPH---hemoprotein reductase] (R12184, EC 2.5.1.17). Catalysed by cob(I)alamin adenosyltransferase: Hbor_08280; cob(I)alamin adenosyltransferase: Hbor_26080.
(2) Adenosyl cobyrinate a,c diamide => Adenosyl cobyrinate hexaamide. Adenosyl cobyrinate a,c diamide + 4 L-Glutamine + 4 ATP + 4 H2O <=> Adenosyl cobyrinate hexaamide + 4 L-Glutamate + 4 Orthophosphate + 4 ADP (R05225, EC 6.3.5.10). Catalysed by adenosylcobyric acid synthase: Hbor_26070.
(3) Adenosyl cobyrinate hexaamide => Adenosyl cobinamide. ATP + Adenosyl cobyrinate hexaamide + (R)-1-Aminopropan-2-ol <=> ADP + Orthophosphate + Adenosyl cobinamide (R07302, EC 6.3.1.10). Catalysed by adenosylcobinamide-phosphate synthase: Hbor_26170.
(4) Adenosyl cobinamide => Adenosyl cobinamide phosphate. Reaction R05221 or R06558. No gene is listed for this step.
- Alternative to steps 3-4: Adenosyl cobyrinate hexaamide => Adenosyl cobinamide phosphate. Adenosyl cobyrinate hexaamide + D-1-Aminopropan-2-ol O-phosphate + ATP <=> Adenosyl cobinamide phosphate + ADP + Orthophosphate (R06529, EC 6.3.1.10). Catalysed by adenosylcobinamide-phosphate synthase: Hbor_26170.
(5) Adenosyl cobinamide phosphate => Adenosine-GDP-cobinamide. Adenosyl cobinamide phosphate + GTP <=> Adenosine-GDP-cobinamide + Diphosphate (R05222, EC 2.7.7.62). Catalysed by adenosylcobinamide-phosphate guanylyltransferase: Hbor_26150.
(6) New starting compound: Dimethylbenzimidazole => N1-(5-Phospho-alpha-D-ribosyl)-5,6-dimethylbenzimidazole. Reaction R04148. No gene is listed for this step.
(7) N1-(5-Phospho-alpha-D-ribosyl)-5,6-dimethylbenzimidazole => alpha-Ribazole. Reaction R04594. No gene is listed for this step.
(8) Adenosine-GDP-cobinamide + alpha-Ribazole => Cobamide coenzyme. Cobamide coenzyme + GMP <=> Adenosine-GDP-cobinamide + alpha-Ribazole (R05223, EC 2.7.8.26). Catalysed by adenosylcobinamide-GDP ribazoletransferase: Hbor_26160.

Further reactions:
- L-Glutamate => L-Glutamyl-tRNA(Glu). tRNA(Glu) + L-Glutamate + ATP <=> L-Glutamyl-tRNA(Glu) + Diphosphate + AMP (R05578, EC 6.1.1.17). Catalysed by glutamyl-tRNA synthetase: Hbor_11940.
- Cob(I)yrinate a,c diamide => Adenosyl cobyrinate a,c diamide. Cob(I)yrinate a,c diamide + ATP <=> Adenosyl cobyrinate a,c diamide + Triphosphate (R05220, EC 2.5.1.17). Catalysed by cob(I)alamin adenosyltransferase: Hbor_08280; cob(I)alamin adenosyltransferase: Hbor_26080.
- Protoporphyrin => Magnesium protoporphyrin. ATP + Protoporphyrin + Magnesium cation + H2O <=> ADP + Orthophosphate + Magnesium protoporphyrin + 2 H+ (R03877, EC 6.6.1.1). Catalysed by magnesium chelatase subunit D: Hbor_03400.
- Fe2+ => Fe3+. Oxygen + 4 Fe2+ + 4 H+ <=> 4 Fe3+ + 2 H2O (R00078, EC 1.16.3.1). Catalysed by bacterioferritin: Hbor_00660.
- Heme => Heme O. Heme + H2O + trans,trans-Farnesyl diphosphate <=> Heme O + Diphosphate (R07411, EC 2.5.1.141). Catalysed by heme o synthase: Hbor_21910.
- Heme O => Heme A. Heme O + H2O + 2 Acceptor <=> Heme A + 2 Reduced acceptor (R07412, EC 1.17.99.9). Catalysed by heme a synthase: Hbor_08720.
- Adenosyl cobinamide => Adenosyl cobyrinate hexaamide. Adenosyl cobyrinate hexaamide + (R)-1-Aminopropan-2-ol <=> Adenosyl cobinamide + H2O (R05226, EC 3.5.1.90). Catalysed by adenosylcobinamide hydrolase: Hbor_26120.
- Cob(I)alamin => Cobamide coenzyme. ATP + Cob(I)alamin <=> Triphosphate + Cobamide coenzyme (R01492, EC 2.5.1.17). Catalysed by cob(I)alamin adenosyltransferase: Hbor_08280; cob(I)alamin adenosyltransferase: Hbor_26080.
- L-Threonine O-3-phosphate => D-1-Aminopropan-2-ol O-phosphate. L-Threonine O-3-phosphate <=> D-1-Aminopropan-2-ol O-phosphate + CO2 (R06530, EC 4.1.1.81). Catalysed by threonine-phosphate decarboxylase: Hbor_26130.
- Cobinamide => Adenosyl cobinamide. ATP + Cobinamide <=> Triphosphate + Adenosyl cobinamide (R07268, EC 2.5.1.17). Catalysed by cob(I)alamin adenosyltransferase: Hbor_08280; cob(I)alamin adenosyltransferase: Hbor_26080.

Compounds on the reference map, across all species:
L-Glutamate; Heme; Glycine; L-Threonine; Cobamide coenzyme; 5-Aminolevulinate; Bilirubin; Biliverdin; Cytochrome c; Cob(II)alamin; Siroheme; Cob(I)alamin; Porphobilinogen; Aquacob(III)alamin; Hydroxymethylbilane; Uroporphyrinogen III; Protoporphyrinogen IX; Hemoglobin; Chlorophyllide; Protoporphyrin; Precorrin 2; Uroporphyrin III; 4,5-Dioxopentanoate; Cyanocobalamin; Protochlorophyllide; L-Glutamyl-tRNA(Glu); Transferrin[Fe(II)]2; Dimethylbenzimidazole; Transferrin[Fe(III)]2; (R)-1-Aminopropan-2-ol; Coproporphyrinogen III; Aminoimidazole ribotide; Magnesium protoporphyrin; (S)-4-Amino-5-oxopentanoate; D-1-Aminopropan-2-ol O-phosphate; Magnesium protoporphyrin monomethyl ester; N1-(5-Phospho-alpha-D-ribosyl)-5,6-dimethylbenzimidazole; Chlorophyll a; Chlorophyll b; Uroporphyrinogen I; Uroporphyrin I; Coproporphyrinogen I; Coproporphyrin I; Coproporphyrin III; Precorrin 3A; Cobyrinate; Cobinamide; alpha-Ribazole; Coenzyme F430; Sirohydrochlorin; Apoferritin; Apotransferrin; Oxyhemoglobin; Myoglobin; Cytochrome a; Catalase; Peroxidase; (3Z)-Phycocyanobilin; Bilirubin beta-diglucuronide; L-Urobilinogen; I-Urobilinogen; D-Urobilinogen; L-Urobilin; Urobilin; D-Urobilin; Pheophytin a; Bacteriopheophytin; (3Z)-Phycoerythrobilin; (3Z)-Phytochromobilin; Precorrin 6Y; Precorrin 6X; Hydrogenobyrinate; Precorrin 3B; Precorrin 4; Precorrin 8X; Precorrin 5; Hydrogenobyrinate a,c diamide; Cob(II)yrinate a,c diamide; Cob(I)yrinate a,c diamide; Adenosyl cobyrinate a,c diamide; Adenosyl cobyrinate hexaamide; Adenosyl cobinamide; Adenosyl cobinamide phosphate; Adenosine-GDP-cobinamide; Bacteriochlorophyll a; Bacteriochlorophyll b; Cobalt-sirohydrochlorin; Cobalt-precorrin 4; Cobalt-precorrin 6; Cobalt-dihydro-precorrin 6; Cobalt-precorrin 8; 15,16-Dihydrobiliverdin; 13(1)-Hydroxy-magnesium-protoporphyrin IX 13-monomethyl ester; 13(1)-Oxo-magnesium-protoporphyrin IX 13-monomethyl ester; Divinylprotochlorophyllide; Divinyl chlorophyllide a; Divinylchlorophyll a; Zn-Bacteriochlorophyll a; L-Threonine O-3-phosphate; Fe2+; Fe3+; Heme A; Heme O; Cobalt-precorrin 5A; Cobalt-precorrin 5B; Cobalt-precorrin 7; 7(1)-Hydroxychlorophyllide a; Chlorophyllide b; Cobalt-factor III; Pheophorbide a; Red chlorophyll catabolite; Pyropheophorbide a; Primary fluorescent chlorophyll catabolite; 7(1)-Hydroxychlorophyll a; 3-Vinylbacteriochlorophyllide a; 3-Hydroxyethylbacteriochlorophyllide a; 3-Hydroxyethylchlorophyllide a; Bacteriochlorophyllide a; Bacteriochlorophyllide b; 8-Ethyl-12-methyl-3-vinylbacteriochlorophyllide d; Bacteriochlorophyllide d; Bacteriochlorophyllide c; Bacteriochlorophyll d; Bacteriochlorophyll c; Ferritin; 5-Oxo-delta-bilirubin; Geranylgeranyl bacteriochlorophyllide a; Fe-coproporphyrin III; 8,12-Diethyl-3-vinylbacteriochlorophyllide d; 12-Ethyl-8-propyl-3-vinylbacteriochlorophyllide d; 12-Ethyl-8-isobutyl-3-vinylbacteriochlorophyllide d; 8-Ethyl-12-methylbacteriochlorophyllide d; 8,12-Diethylbacteriochlorophyllide d; 12-Ethyl-8-propylbacteriochlorophyllide d; 12-Ethyl-8-isobutylbacteriochlorophyllide d; Geranylgeranyl bacteriochlorophyllide b; Nickel-sirohydrochlorin; Nickel-sirohydrochlorin a,c-diamide; 15,17(3)-Seco-F430-17(3)-acid; Bacteriochlorophyllide e; Biliverdin-IX-delta; Biliverdin-IX-beta; 5-Hydroxybenzimidazole; 12,18-Didecarboxysiroheme; Dihydro-heme d1; Heme d1; 5-Methoxybenzimidazole; 5-Methoxy-6-methylbenzimidazole

Name of this pathway: Porphyrin metabolism - Halogeometricum borinquense
KEGG pathway hbo00860
Class: Metabolism > Metabolism of cofactors and vitamins

Porphyrins are a group of chemical compounds with the backbone ring structure consisting of four linked pyrrole units. Metal complexes of porphyrins, as well as those of corrinoids with the one-carbon shorter ring structure, play important biological roles. They include iron-containing heme, magnesium-containing chlorophyll, nickel-containing coenzyme F430 and cobalt-containing cobamide (such as vitamin B12 coenzyme) as shown in this map.

Modules complete in this genome:
- Heme biosynthesis, archaea, siroheme => heme (M00847)

Related pathways:
- Purine metabolism; Alanine, aspartate and glutamate metabolism; Glycine, serine and threonine metabolism; Riboflavin metabolism
